Chloroalkane and chloroalkene degradation - Enterocloster clostridioformis
KEGG pathway eclf00625
Organism: Enterocloster clostridioformis (Prokaryotes > Bacteria > Clostridia > Enterocloster)
Projected from a reference pathway through KEGG orthologs, so not all of it need apply to this organism.
Only part of this genome's gene assignments is listed here.
Class: Metabolism > Xenobiotics biodegradation and metabolism

## Reactions
- Chloroacetaldehyde => Chloroacetic acid. Chloroacetaldehyde + NAD+ + H2O <=> Chloroacetic acid + NADH + H+ (R05286, EC 1.2.1.3). Catalysed by aldehyde dehydrogenase (NAD+): QMP25_18300.
- Chloroacetic acid => Glycolate. Chloroacetic acid + H2O <=> Glycolate + Hydrochloric acid (R05287, EC 3.8.1.2). Catalysed by 2-haloacid dehalogenase: QMP25_31710.
- trans-3-Chloro-2-propene-1-ol => trans-3-Chloroallyl aldehyde. trans-3-Chloro-2-propene-1-ol + NAD+ <=> trans-3-Chloroallyl aldehyde + NADH + H+ (R05233, EC 1.1.1.1). Catalysed by acetaldehyde dehydrogenase / alcohol dehydrogenase: adhE (QMP25_29640).
- trans-3-Chloroallyl aldehyde => trans-3-Chloroacrylic acid. trans-3-Chloroallyl aldehyde + H2O <=> trans-3-Chloroacrylic acid + 2 H+ (R05237, EC 1.2.1.3). Catalysed by aldehyde dehydrogenase (NAD+): QMP25_18300.
- cis-3-Chloro-2-propene-1-ol => cis-3-Chloroallyl aldehyde. cis-3-Chloro-2-propene-1-ol + NAD+ <=> cis-3-Chloroallyl aldehyde + NADH + H+ (R05234, EC 1.1.1.1). Catalysed by acetaldehyde dehydrogenase / alcohol dehydrogenase: adhE.
- cis-3-Chloroallyl aldehyde => cis-3-Chloroacrylic acid. cis-3-Chloroallyl aldehyde + H2O <=> cis-3-Chloroacrylic acid + 2 H+ (R05238, EC 1.2.1.3). Catalysed by aldehyde dehydrogenase (NAD+): QMP25_18300.
